TCA cycle in Oceanimonas GK1

Genome GCF_000243075.1 (Gammaproteobacteria); 14 of 16 orthologous groups present.

- GltA, Citrate synthase (COG0372; EC 2.3.3.16): GU3_RS09160 (WP_014292248.1, 370 aa), GU3_RS09595 (WP_014292333.1, 429 aa), GU3_RS10220 (WP_014292461.1, 386 aa)
  oxaloacetate + acetyl-CoA + H2O = citrate + CoA + H(+)
- AcnA, Aconitase A (COG1048; EC 4.2.1.3): GU3_RS07665 (WP_014291957.1, 901 aa), GU3_RS10225 (WP_014292462.1, 859 aa)
  citrate = D-threo-isocitrate
- AcnB, Aconitase B (COG1049; EC 4.2.1.3): GU3_RS15740 (WP_014293523.1, 865 aa)
  citrate = D-threo-isocitrate
- IcdM, Isocitrate dehydrogenase (COG2838; EC 1.1.1.42): GU3_RS00335 (WP_014290560.1, 743 aa)
  D-threo-isocitrate + NADP(+) = 2-oxoglutarate + CO2 + NADPH
- LeuB, Isocitrate dehydrogenase (COG0473; EC 1.1.1.42): GU3_RS07200 (WP_014291866.1, 335 aa), GU3_RS16460 (WP_014293665.1, 366 aa)
  D-threo-isocitrate + NADP(+) = 2-oxoglutarate + CO2 + NADPH
- SucA, 2-oxoglutarate dehydrogenase complex, dehydrogenase (E1) component (COG0567; EC 1.2.4.2): GU3_RS09620 (WP_014292338.1, 937 aa)
  N(6)-[(R)-lipoyl]-L-lysyl-[protein] + 2-oxoglutarate + H(+) = N(6)-[(R)-S(8)-succinyldihydrolipoyl]-L-lysyl-[protein] + CO2
- SucD, Succinyl-CoA synthetase, alpha subunit (COG0074; EC 6.2.1.5): GU3_RS09635 (WP_014292341.1, 290 aa)
  succinate + ATP + CoA = succinyl-CoA + ADP + phosphate
- SucC, Succinyl-CoA synthetase, beta subunit (COG0045; EC 6.2.1.5): GU3_RS09630 (WP_014292340.1, 388 aa)
  succinate + ATP + CoA = succinyl-CoA + ADP + phosphate
- SdhA, Succinate dehydrogenase, flavoprotein subunit (COG1053; EC 1.3.5.1): GU3_RS09610 (WP_014292336.1, 588 aa)
  a quinone + succinate = fumarate + a quinol
- SdhB/FrdB, Succinate dehydrogenase, Fe-S protein subunit (COG0479; EC 1.3.5.1): GU3_RS09615 (WP_014292337.1, 238 aa)
  a quinone + succinate = fumarate + a quinol
- TtdA, Fumarate hydratase class I, N-terminal domain (COG1951; EC 4.2.1.2): GU3_RS10050 (WP_014292427.1, 506 aa)
  (S)-malate = fumarate + H2O
- FumA, Fumarate hydratase class I, C-terminal domain (COG1838; EC 4.2.1.2): GU3_RS10050 (WP_014292427.1, 506 aa)
  (S)-malate = fumarate + H2O
- FumC, Fumarase hydratase, class II (COG0114; EC 4.2.1.2): GU3_RS01355 (WP_014290762.1, 458 aa), GU3_RS07065 (WP_148265865.1, 471 aa)
  (S)-malate = fumarate + H2O
- Mdh, Malate dehydrogenase (COG0039; EC 1.1.1.37): GU3_RS15650 (WP_014293505.1, 312 aa)
  (S)-malate + NAD(+) = oxaloacetate + NADH + H(+)
Not found in this genome: Icd (COG0538), AllD (COG2055)
